AGORA2 Moraxella catarrhalis BC1: Phenylpropanoid biosynthesis
Organism: Moraxella catarrhalis BC1
4 reactions and 2 genes.
Reactions are grouped by the subsystem they have in other AGORA2 strains.

reaction | equation | compartment | EC | gene rule | PMID
CALDHOR: Coniferyl aldehyde:NADP oxidoreductase | Coniferaldehyde + H2O + NADP+ ⇌ Ferulate + 2 H+ + NADPH | cytoplasm | - | E9Q_RS01100 or hemA | -
CALDOR: Coniferyl aldehyde:NAD oxidoreductase | Coniferaldehyde + H2O + NAD+ ⇌ Ferulate + 2 H+ + NADH | cytoplasm | - | E9Q_RS01100 or hemA | -
SALDOR: sinapoyl aldehyde:NADP oxidoreductase | H2O + NADP+ + Sinapaldehyde ⇌ 2 H+ + NADPH + Sinapate | cytoplasm | - | E9Q_RS01100 or hemA | -
SPLALDOR: sinapoyl aldehyde:NAD oxidoreductase | H2O + NAD+ + Sinapaldehyde ⇌ 2 H+ + NADH + Sinapate | cytoplasm | - | E9Q_RS01100 or hemA | -